Organism: Caldilinea aerophila DSM 14535 NBRC 104270, genome GCF_000281175.1 (Chloroflexota); 7 of 12 orthologous groups of one pathway present.

- MetL1, Aspartate kinase (COG0527; EC 2.7.2.4): CLDAP_RS05145 (WP_014432301.1, 482 aa)
- Asd, Aspartate-semialdehyde dehydrogenase (COG0136; EC 1.2.1.11): CLDAP_RS04765 (WP_014432226.1, 365 aa)
- DapA, 4-hydroxy-tetrahydrodipicolinate synthase (COG0329; EC 4.3.3.7): CLDAP_RS06535 (WP_014432574.1, 296 aa), CLDAP_RS08190 (WP_014432883.1, 334 aa), CLDAP_RS17450 (WP_014434760.1, 300 aa)
- AbgB, N-acetyldiaminopimelate deacetylase (COG1473; EC 3.5.1.47): CLDAP_RS00650 (WP_014431411.1, 399 aa), CLDAP_RS07390 (WP_044276310.1, 404 aa), CLDAP_RS11400 (WP_014433533.1, 411 aa)
- LysA, Diaminopimelate decarboxylase (COG0019; EC 4.1.1.20): CLDAP_RS15795 (WP_014434418.1, 447 aa)
- ARO8, 2-aminoadipate aminotransferase (COG1167; EC 2.6.1.39): CLDAP_RS02730 (WP_014431821.1, 384 aa), CLDAP_RS12935 (WP_014433838.1, 492 aa)
- LysX, LysW-2-aminoadipate ligase (COG0189; EC 6.3.2.43): CLDAP_RS02445 (WP_014431766.1, 311 aa), CLDAP_RS11425 (WP_014433538.1, 307 aa)
Not found in this genome: DapB (COG0289), DapD (COG2171), DapF (COG0253), Lys2b (COG3320), Saccharopine reductase (COG1748)

Pathway or system: Lysine biosynthesis.
